EMBL GEMs Lamprocystis purpurea DSM 4197: Sulfur metabolism
Organism: Lamprocystis purpurea DSM 4197
3 reactions and 1 gene.
The model file names no subsystems; reactions are grouped by the subsystem or pathway that their identifiers have in BiGG, VMH, KEGG or MetaCyc, so a group may be only a fragment of its pathway.

reaction | equation | compartment | EC | gene rule | PMID
FMNH2 dependent monooxygenase | Reduced FMN + O2 + Taurine → Aminoacetaldehyde + FMN + H+ + H2O + Sulfite | cytosol | - | - | -
Aminoacetaldehyde oxidation | Aminoacetaldehyde + H2O + Nicotinamide adenine dinucleotide → Glycine + 2 H+ + Nicotinamide adenine dinucleotide - reduced | cytosol | - | WP_020507448.1 | -
Thiosulfate Reductase | 2 Reduced glutathione + Thiosulfate ⇌ Oxidized glutathione + Hydrogen sulfide + Sulfite | cytosol | 2.8.1.3 | - | -